Organism: Musa acuminata
Source: MapMan bin assignment (PLAZA 5.0)

Regulator (2):
Ma06_g16530 Ma10_g14020

MapMan bin: External stimuli response > light > red/far red light > phytochrome-mediated agravitropism
Identifier: 26.1.1.8
Parent bin: External stimuli response > light > red/far red light
Child terms with annotated genes: External stimuli response > light > red/far red light > phytochrome-mediated agravitropism > regulator (GIL1) (2)
